Organism: Jacana jacana. Proteins placed by automatic annotation (unreviewed entries).

Member: phosphatidylinositol-4,5-bisphosphate 3-kinase (EC 2.7.1.153); phosphatidylinositol 3-kinase (EC 2.7.1.137). Genes: Pik3cd (JACJAC_R05707, A0A7L2YB35)
  a 1,2-diacyl-sn-glycero-3-phospho-(1D-myo-inositol-4,5-bisphosphate) + ATP = a 1,2-diacyl-sn-glycero-3-phospho-(1D-myo-inositol-3,4,5-trisphosphate) + ADP + H(+) [RHEA:21292]
  a 1,2-diacyl-sn-glycero-3-phospho-(1D-myo-inositol) + ATP = a 1,2-diacyl-sn-glycero-3-phospho-(1D-myo-inositol-3-phosphate) + ADP + H(+) [RHEA:12709]
  1-octadecanoyl-2-(5Z,8Z,11Z,14Z)-eicosatetraenoyl-sn-glycero-3-phospho-1D-myo-inositol 4,5-bisphosphate + ATP = 1-octadecanoyl-2-(5Z,8Z,11Z,14Z-eicosatetraenoyl)-sn-glycero-3-phospho-(1D-myo-inositol 3,4,5-triphosphate) + ADP + H(+) [RHEA:43396]
Member: phosphatidylinositol-4,5-bisphosphate 3-kinase (EC 2.7.1.153); non-specific serine/threonine protein kinase (EC 2.7.11.1); phosphatidylinositol 3-kinase (EC 2.7.1.137); phosphatidylinositol-4-phosphate 3-kinase (EC 2.7.1.154). Genes: Pik3cg (JACJAC_R00838, A0A7L2Z9X8)
  a 1,2-diacyl-sn-glycero-3-phospho-(1D-myo-inositol-4,5-bisphosphate) + ATP = a 1,2-diacyl-sn-glycero-3-phospho-(1D-myo-inositol-3,4,5-trisphosphate) + ADP + H(+) [RHEA:21292]
  L-seryl-[protein] + ATP = O-phospho-L-seryl-[protein] + ADP + H(+) [RHEA:17989]
  a 1,2-diacyl-sn-glycero-3-phospho-(1D-myo-inositol) + ATP = a 1,2-diacyl-sn-glycero-3-phospho-(1D-myo-inositol-3-phosphate) + ADP + H(+) [RHEA:12709]
  a 1,2-diacyl-sn-glycero-3-phospho-(1D-myo-inositol 4-phosphate) + ATP = a 1,2-diacyl-sn-glycero-3-phospho-(1D-myo-inositol-3,4-bisphosphate) + ADP + H(+) [RHEA:18373]

Pathway: phosphatidylinositol phosphate biosynthesis (phospholipid metabolism) in Jacana jacana.
